MapMan bin: Amino acid metabolism > biosynthesis > serine family > non-photorespiratory serine
Species: Lupinus albus
Database: MapMan bin assignment (PLAZA 5.0)
Identifier: 4.1.4.1
Parent bin: Amino acid metabolism > biosynthesis > serine family
Child terms with annotated genes: Amino acid metabolism > biosynthesis > serine family > non-photorespiratory serine > phosphoglycerate dehydrogenase (5); Amino acid metabolism > biosynthesis > serine family > non-photorespiratory serine > phosphoserine aminotransferase (3); Amino acid metabolism > biosynthesis > serine family > non-photorespiratory serine > phosphoserine phosphatase (1)

Amino acid metabolism > biosynthesis > serine family > non-photorespiratory serine > phosphoglycerate dehydrogenase (5):
Lalb_Chr01g0011751, Lalb_Chr02g0145341, Lalb_Chr04g0264751, Lalb_Chr06g0165481, Lalb_Chr21g0308381

Amino acid metabolism > biosynthesis > serine family > non-photorespiratory serine > phosphoserine aminotransferase (3):
- Lalb_Chr05g0211911
- Lalb_Chr09g0321291
- Lalb_Chr16g0377261

Amino acid metabolism > biosynthesis > serine family > non-photorespiratory serine > phosphoserine phosphatase (1):
Lalb_Chr12g0197201
